Starch and sucrose metabolism in Kluyveromyces lactis
Subsystem of ecModel_batch (Yeast-Species-GEMs, ec_Kluyveromyces_lactis_GEM), a genome-scale metabolic model of Kluyveromyces lactis. It holds 37 reactions and 36 genes.

1. alpha-glucosidase (r_0198), EC 3.2.1.10, 3.2.1.20
   H2O + maltose → 2 D-glucose  (cytoplasm)
   Genes: Q6CSK8_KLULA or MAL32 or IMA1 or MAL12 or IMA3 or IMA5 or IMA4

2. hexokinase (D-glucose:ATP) (No1) (r_0534No1)
   ATP + D-glucose + 0.00016633 prot_P33284 → ADP + D-glucose 6-phosphate + H+  (cytoplasm)

3. phosphoglucomutase (r_0888), EC 5.4.2.2
   D-glucose 6-phosphate → D-glucose 1-phosphate  (cytoplasm)
   Genes: PGM2 or KLLA0_B12694g

4. phosphoglucomutase (reversible) (r_0888_REV), EC 5.4.2.2
   D-glucose 1-phosphate → D-glucose 6-phosphate  (cytoplasm)
   Genes: PGM2 or KLLA0_B12694g

5. alpha,alpha-trehalose-phosphate synthase (UDP-forming) (arm) (arm_r_0195)
   D-glucose 6-phosphate + UDP-D-glucose → pmet_r_0195  (cytoplasm)
   Genes: (TPS1 and TPS2 and TSL1) or (TPS1 and TPS2 and TPS3)

6. alpha,alpha-trehalose-phosphate synthase (UDP-forming) (No1) (r_0195No1)
   pmet_r_0195 + 3.8052e-05 prot_Q07158 + 3.8052e-05 prot_Q6CNN2 + 3.8052e-05 prot_Q6CNT2 → alpha,alpha-trehalose 6-phosphate + H+ + UDP  (cytoplasm)
   Genes: TPS1 and TPS2 and TSL1

7. trehalose-phosphatase (arm) (arm_r_1051)
   alpha,alpha-trehalose 6-phosphate + H2O → pmet_r_1051  (cytoplasm)
   Genes: (TPS1 and TPS2 and TSL1) or (TPS1 and TPS2 and TPS3)

8. trehalose-phosphatase (No1) (r_1051No1)
   3.8052e-05 prot_Q07158 + 3.8052e-05 prot_Q6CNN2 + 3.8052e-05 prot_Q6CNT2 + pmet_r_1051 → phosphate + trehalose  (cytoplasm)
   Genes: TPS1 and TPS2 and TSL1

9. alpha,alpha-trehalase (r_0194), EC 3.2.1.28
   H2O + trehalose → 2 D-glucose  (cytoplasm)
   Genes: NTH1

10. trehalose-phosphatase (No2) (r_1051No2)
   3.8052e-05 prot_Q07158 + 3.8052e-05 prot_Q6CNT2 + pmet_r_1051 → phosphate + trehalose  (cytoplasm)
   Genes: TPS1 and TPS2

11. alpha,alpha-trehalose-phosphate synthase (UDP-forming) (No2) (r_0195No2)
   pmet_r_0195 + 3.8052e-05 prot_Q07158 + 3.8052e-05 prot_Q6CNT2 → alpha,alpha-trehalose 6-phosphate + H+ + UDP  (cytoplasm)
   Genes: TPS1 and TPS2

12. glucose-6-phosphate isomerase (No1) (r_0467No1)
   D-glucose 6-phosphate + 2.7778e-07 prot_P12341 → D-fructose 6-phosphate  (cytoplasm)
   Genes: PGI1

13. glucose-6-phosphate isomerase (reversible) (No1) (r_0467_REVNo1)
   D-fructose 6-phosphate + 4.2735e-07 prot_P12341 → D-glucose 6-phosphate  (cytoplasm)
   Genes: PGI1

14. UTP-glucose-1-phosphate uridylyltransferase (No1) (r_1084No1)
   D-glucose 1-phosphate + H+ + UTP + 2.9728e-06 prot_Q6CIL7 → diphosphate + UDP-D-glucose  (cytoplasm)
   Genes: KLLA0_F25652g

15. 1,3-beta-glucan synthase (arm) (arm_r_0005)
   UDP-D-glucose → pmet_r_0005  (cytoplasm)
   Genes: GSC2 or FKS3 or (FKS1 and KLLA0_C03542g)

16. 1,3-beta-glucan synthase (No1) (r_0005No1)
   pmet_r_0005 [cytoplasm] + 2.0129e-05 prot_Q6CTB0 [cytoplasm] → (1->3)-beta-D-glucan [cell envelope] + H+ [cytoplasm] + UDP [cytoplasm]
   Genes: GSC2

17. 1,3-beta-glucan synthase (No2) (r_0005No2)
   pmet_r_0005 [cytoplasm] + 2.0129e-05 prot_Q6CUN5 [cytoplasm] → (1->3)-beta-D-glucan [cell envelope] + H+ [cytoplasm] + UDP [cytoplasm]
   Genes: KLLA0_C03542g

18. glycogen (starch) synthase (arm) (arm_r_0510)
   H2O + UDP-D-glucose → pmet_r_0510  (cytoplasm)
   Genes: (KLLA0_F23133g and GLG2) or (KLLA0_F23133g and KLLA0_A05709g) or (GLG2 and GSY2) or (KLLA0_A05709g and GSY2)

19. glycogen (starch) synthase (No1) (r_0510No1)
   pmet_r_0510 + 6.1387e-07 prot_Q6CIX8 → glycogen + H+ + UDP  (cytoplasm)
   Genes: KLLA0_F23133g

20. glucan 1,4-alpha-glucosidase (r_0463), EC 2.4.1.25, 3.2.1.33
   glycogen + H2O → D-glucose  (cytoplasm)
   Genes: GDB1

21. glycogen phosphorylase (No1) (r_0511No1)
   glycogen + phosphate + 5.5006e-06 prot_Q6CKK1 → D-glucose 1-phosphate  (cytoplasm)
   Genes: GPH1

22. glycogen (starch) synthase (No2) (r_0510No2)
   pmet_r_0510 + 6.1387e-07 prot_Q6CIX8 + 6.1387e-07 prot_Q6CXT5 → glycogen + H+ + UDP  (cytoplasm)
   Genes: KLLA0_F23133g and KLLA0_A05709g

23. glycogen (starch) synthase (No3) (r_0510No3)
   pmet_r_0510 + 6.1387e-07 prot_Q6CXT5 → glycogen + H+ + UDP  (cytoplasm)
   Genes: KLLA0_A05709g

24. UTP-glucose-1-phosphate uridylyltransferase (reversible) (No1) (r_1084_REVNo1)
   diphosphate + UDP-D-glucose + 4.3745e-05 prot_Q6CIL7 → D-glucose 1-phosphate + H+ + UTP  (cytoplasm)
   Genes: KLLA0_F25652g

25. glucan 1,4-alpha-glucosidase, vacuole (r_0464), EC 3.2.1.3
   glycogen + H2O → D-glucose  (vacuole)
   Genes: SGA1

26. alpha,alpha-trehalase (arm) (arm_r_0193)
   H2O + trehalose → pmet_r_0193  (vacuole)
   Genes: ATH1 or NTH2

27. alpha,alpha-trehalase (No1) (r_0193No1)
   pmet_r_0193 [vacuole] + 1.6633e-06 prot_Q6CP92 [cytoplasm] → 2 D-glucose [vacuole]
   Genes: ATH1

28. alpha,alpha-trehalase (No2) (r_0193No2)
   pmet_r_0193 [vacuole] + 1.6633e-06 prot_P49381 [cytoplasm] → 2 D-glucose [vacuole]
   Genes: NTH2

29. exo-1,3-beta-glucan glucohydrase (arm) (arm_r_0370)
   (1->3)-beta-D-glucan + H2O → pmet_r_0370  (extracellular)
   Genes: BGL2 or EXG1 or DSE4 or SPR1

30. exo-1,3-beta-glucan glucohydrase (No1) (r_0370No1)
   pmet_r_0370 [extracellular] + 1.7693e-06 prot_Q6CLH2 [cytoplasm] → D-glucose [extracellular]
   Genes: BGL2

31. exo-1,3-beta-glucan glucohydrase (No2) (r_0370No2)
   pmet_r_0370 [extracellular] + 1.7693e-06 prot_Q12628 [cytoplasm] → D-glucose [extracellular]
   Genes: EXG1

32. exo-1,3-beta-glucan glucohydrase (No3) (r_0370No3)
   pmet_r_0370 [extracellular] + 1.7693e-06 prot_Q6CQH5 [cytoplasm] → D-glucose [extracellular]
   Genes: DSE4

33. hexokinase (D-fructose:ATP) (No1) (r_0533No1)
   ATP + D-fructose + 4.4587e-06 prot_P33284 → ADP + D-fructose 6-phosphate + H+  (cytoplasm)
   Genes: HXK2

34. hexokinase (D-mannose:ATP) (No1) (r_0535No1)
   ATP + D-mannose + 4.4587e-06 prot_P33284 → ADP + D-mannose 6-phosphate + H+  (cytoplasm)
   Genes: HXK2

35. sucrose hydrolyzing enxyme (No1) (r_1024No1)
   H2O [extracellular] + sucrose [extracellular] + 8.0985e-08 prot_Q9Y746 [cytoplasm] → D-fructose [extracellular] + D-glucose [extracellular]
   Genes: SUC2

36. phosphopentomutase (r_0907), EC 5.4.2.2, 5.4.2.7
   alpha-D-ribose 1-phosphate(2-) → ribose-5-phosphate  (cytoplasm)
   Genes: KLLA0_B12694g or PGM2 or PRM15

37. phosphopentomutase (reversible) (r_0907_REV), EC 5.4.2.2, 5.4.2.7
   ribose-5-phosphate → alpha-D-ribose 1-phosphate(2-)  (cytoplasm)
   Genes: KLLA0_B12694g or PGM2 or PRM15

Genes: NTH1, Q6CSK8_KLULA, MAL32, IMA1, MAL12, IMA3, IMA5, IMA4, GDB1, SGA1, PGM2, KLLA0_B12694g, PRM15, GSC2, FKS3, FKS1, KLLA0_C03542g, ATH1, NTH2, TPS1, TPS2, TSL1, TPS3, BGL2, EXG1, DSE4, SPR1, PGI1, KLLA0_F23133g, GLG2, KLLA0_A05709g, GSY2, GPH1, HXK2, SUC2, KLLA0_F25652g